Histidine biosynthesis in Caldibacillus thermoamylovorans SSBM

Genome GCF_003096215.1 (Bacilli); 10 of 11 orthologous groups present.

- PrsA, Phosphoribosylpyrophosphate synthetase (COG0462; EC 2.7.6.1): CQJ30_RS00290 (WP_034766865.1, 316 aa)
- HisG, ATP phosphoribosyltransferase (COG0040; EC 2.4.2.17): CQJ30_RS11850 (WP_108898238.1, 214 aa)
- HisI2, Phosphoribosyl-ATP pyrophosphohydrolase (COG0140; EC 3.6.1.31): CQJ30_RS11820 (WP_108898234.1, 221 aa)
- HisI1, Phosphoribosyl-AMP cyclohydrolase (COG0139; EC 3.5.4.19): CQJ30_RS11820 (WP_108898234.1, 221 aa)
- HisA, Phosphoribosylformimino-5-aminoimidazole carboxamide ribonucleotide (ProFAR) isomerase (COG0106; EC 5.3.1.16): CQJ30_RS11830 (WP_108898235.1, 238 aa)
- HisF, Imidazole glycerol-phosphate, synthase subunit (COG0107; EC 4.3.2.10): CQJ30_RS11825 (WP_034770859.1, 253 aa)
- HisH, Imidazole glycerol-phosphate synthase, glutamine amidotransferase subunit (COG0118; EC 4.3.2.10): CQJ30_RS11835 (WP_041848804.1, 201 aa)
- HisB2, Imidazole glycerol-phosphate dehydratase (COG0131; EC 4.2.1.19): CQJ30_RS11840 (WP_108898236.1, 194 aa)
- HIS2, Histidinol phosphatase, PHP family (COG1387; EC 3.1.3.15): CQJ30_RS11860 (WP_108898240.1, 261 aa), CQJ30_RS13400 (WP_108898404.1, 588 aa)
- HisD, Histidinol dehydrogenase (COG0141; EC 1.1.1.23): CQJ30_RS11845 (WP_202864286.1, 409 aa)
Not found in this genome: HisB1/GmhB (COG0241)
